A KEGG organism pathway
Organism: Enterococcus avium (Prokaryotes > Bacteria > Bacilli > Enterococcus)
Derived from the reference map by orthology, which does not show that the pathway is active here.

## Reactions
* L-Asparagine => L-Aspartate. L-Asparagine + H2O <=> L-Aspartate + Ammonia (R00485, EC 3.5.1.1). Catalysed by L-asparaginase: EH197_10315.
* Dhurrin => (S)-4-Hydroxymandelonitrile. Dhurrin + H2O <=> (S)-4-Hydroxymandelonitrile + beta-D-Glucose (R10035, EC 3.2.1.21). Catalysed by beta-glucosidase: EH197_09420.
* Glycine <=> L-Serine. 5,10-Methylenetetrahydrofolate + Glycine + H2O <=> Tetrahydrofolate + L-Serine (R00945, EC 2.1.2.1). Catalysed by glycine hydroxymethyltransferase: EH197_19490.
* Prunasin => Mandelonitrile. Prunasin + H2O <=> Mandelonitrile + D-Glucose (R02558, EC 3.2.1.21). Catalysed by beta-glucosidase: EH197_09420.
* Amygdalin => Prunasin. Prunasin + D-Glucose <=> Amygdalin + H2O (R02985, EC 3.2.1.21). Catalysed by beta-glucosidase: EH197_09420.
* Lotaustralin => (2R)-2-Hydroxy-2-methylbutanenitrile. Lotaustralin + H2O <=> (2R)-2-Hydroxy-2-methylbutanenitrile + beta-D-Glucose (R10039, EC 3.2.1.21). Catalysed by beta-glucosidase: EH197_09420.
* Linamarin => Acetone cyanohydrin. Linamarin + H2O <=> Acetone cyanohydrin + beta-D-Glucose (R10040, EC 3.2.1.21). Catalysed by beta-glucosidase: EH197_09420.

Name of this pathway: Cyanoamino acid metabolism - Enterococcus avium
KEGG pathway eav00460
Class: Metabolism > Metabolism of other amino acids
